One subsystem of Clostridium_fungisolvens_TW1 (FreilichLab/Supplementary_methanogenesis), a genome-scale metabolic model of Clostridium fungisolvens: 49 reactions and 37 genes.
The model file names no subsystems; reactions are grouped by the subsystem or pathway that their identifiers have in BiGG, VMH, KEGG or MetaCyc, so a group may be only a fragment of its pathway.

reaction | equation | compartment | EC | gene rule | PMID
2'-Deoxycytidine 5'-monophosphate phosphohydrolase | dCMP + H2O → Phosphate + H+ + Deoxycytidine | cytosol_0 | 3.1.3.-, 3.1.3.5 | fig_6666666_901739_peg_1527 | -
Deoxycytidine aminohydrolase | H+ + H2O + Deoxycytidine → NH3 + Deoxyuridine | cytosol_0 | 3.5.4.14, 3.5.4.5 | fig_6666666_901739_peg_3154 or fig_6666666_901739_peg_2812 | -
deoxyuridine:orthophosphate 2-deoxy-D-ribosyltransferase | Deoxyuridine + Phosphate + H+ ⇌ Uracil + deoxyribose-1-phosphate | cytosol_0 | 2.4.2.1, 2.4.2.23, 2.4.2.3 | fig_6666666_901739_peg_4595 or fig_6666666_901739_peg_4130 or fig_6666666_901739_peg_4593 | -
UMP diphosphate phospho alpha D ribosyltransferase | PRPP + Uracil → UMP + PPi | cytosol_0 | 2.4.2.9 | fig_6666666_901739_peg_3474 and fig_6666666_901739_peg_2838 | -
ITP:uridine 5'-phosphotransferase | Uridine + ITP ⇌ UMP + IDP | cytosol_0 | 2.7.1.48 | fig_6666666_901739_peg_1356 | -
ITP:cytidine 5'-phosphotransferase | ITP + Cytidine ⇌ CMP + IDP | cytosol_0 | 2.7.1.48 | fig_6666666_901739_peg_1970 | -
ATP UMP phosphotransferase | UMP + ATP ⇌ UDP + ADP | cytosol_0 | 2.7.4.14, 2.7.4.22, 2.7.4.4 | fig_6666666_901739_peg_3993 or fig_6666666_901739_peg_2078 or fig_6666666_901739_peg_2025 | -
GTP:uridine 5'-phosphotransferase | Uridine + GTP ⇌ GDP + UMP | cytosol_0 | 2.7.1.48 | fig_6666666_901739_peg_1356 | -
Uridine 5'-monophosphate phosphohydrolase | UMP + H2O → Uridine + Phosphate + H+ | cytosol_0 | 3.1.3.5 | fig_6666666_901739_peg_1527 | -
ATP:uridine 5'-phosphotransferase | Uridine + ATP ⇌ UMP + ADP | cytosol_0 | 2.7.1.48 | fig_6666666_901739_peg_1356 | -
Uridine phosphate alpha D ribosyltransferase | Uridine + Phosphate + H+ ⇌ Uracil + Ribose 1-phosphate | cytosol_0 | 2.4.2.2, 2.4.2.3 | fig_6666666_901739_peg_4595 | -
Cytidine:orthophosphate alpha-D-ribosyltransferase | Phosphate + H+ + Cytidine ⇌ Cytosine + Ribose 1-phosphate | cytosol_0 | 2.4.2.2 | fig_6666666_901739_peg_4595 | -
ATP:deoxyuridine 5'-phosphotransferase | Deoxyuridine + ATP ⇌ dUMP + ADP | cytosol_0 | 2.7.1.21 | fig_6666666_901739_peg_3481 | -
ATP dUMP phosphotransferase | ATP + dUMP ⇌ dUDP + ADP | cytosol_0 | 2.7.4.4, 2.7.4.9 | fig_6666666_901739_peg_2078 or fig_6666666_901739_peg_2025 | -
ATP dUDP phosphotransferase | ATP + dUDP ⇌ dUTP + ADP | cytosol_0 | 2.7.4.6 | fig_6666666_901739_peg_2999 | -
dUTP nucleotidohydrolase | dUTP + H2O → PPi + dUMP | cytosol_0 | 3.6.1.19, 3.6.1.23 | fig_6666666_901739_peg_957 or fig_6666666_901739_peg_1223 | -
5,10-Methylenetetrahydrofolate:dUMP C-methyltransferase | dUMP + 5-10-Methylenetetrahydrofolate → Dihydrofolate + dTMP | cytosol_0 | 2.1.1.45 | fig_6666666_901739_peg_4511 | -
ATP:dTMP phosphotransferase | ATP + dTMP ⇌ dTDP + ADP | cytosol_0 | 2.7.4.12, 2.7.4.13, 2.7.4.9 | fig_6666666_901739_peg_4069 | -
ATP dTDP phosphotransferase | dTDP + ATP ⇌ TTP + ADP | cytosol_0 | 2.7.4.6 | fig_6666666_901739_peg_2999 | -
ATP:thymidine 5'-phosphotransferase | ATP + Thymidine ⇌ dTMP + ADP | cytosol_0 | 2.7.1.21 | fig_6666666_901739_peg_3481 | -
Thymidylate 5'-phosphohydrolase | dTMP + H2O → Phosphate + H+ + Thymidine | cytosol_0 | 3.1.3.35, 3.1.3.5 | fig_6666666_901739_peg_1527 | -
2 Deoxyuridine 5 monophosphate phosphohydrolase | dUMP + H2O → Deoxyuridine + Phosphate + H+ | cytosol_0 | 3.1.3.5 | fig_6666666_901739_peg_1527 | -
dCTP aminohydrolase (dUMP-forming) | dCTP + H+ + 2 H2O ⇌ NH3 + PPi + dUMP | cytosol_0 | 3.5.4.30 | fig_6666666_901739_peg_3154 | -
Cytidine-5'-monophosphate phosphohydrolase | CMP + H2O → Phosphate + H+ + Cytidine | cytosol_0 | 3.1.3.5, 3.1.3.91 | fig_6666666_901739_peg_1527 | -
GTP:cytidine 5'-phosphotransferase | GTP + Cytidine ⇌ GDP + CMP | cytosol_0 | 2.7.1.-, 2.7.1.48 | fig_6666666_901739_peg_1356 | -
ATP:cytidine 5'-phosphotransferase | ATP + Cytidine ⇌ CMP + ADP | cytosol_0 | 2.7.1.-, 2.7.1.213, 2.7.1.48 | fig_6666666_901739_peg_1356 | -
Cytidine aminohydrolase | H+ + H2O + Cytidine → NH3 + Uridine | cytosol_0 | 3.5.4.5 | fig_6666666_901739_peg_3154 or fig_6666666_901739_peg_2812 | -
UTP:cytidine 5'-phosphotransferase | UTP + Cytidine ⇌ UDP + CMP | cytosol_0 | 2.7.1.48 | fig_6666666_901739_peg_1356 | -
ATP UDP phosphotransferase | UDP + ATP ⇌ UTP + ADP | cytosol_0 | 2.7.4.6 | fig_6666666_901739_peg_2999 | -
2 Deoxyuridine 5 triphosphate oxydized thioredoxin 2 oxidoreductase | UTP + trdrd → dUTP + H2O + trdox | cytosol_0 | 1.17.4.2 | fig_6666666_901739_peg_4145 | -
NADPH oxidized thioredoxin oxidoreductase | H+ + NADPH + trdox ⇌ NADP + trdrd | cytosol_0 | 1.6.4.5, 1.8.1.9 | fig_6666666_901739_peg_4058 or fig_6666666_901739_peg_3943 | -
2 Deoxyuridine 5 diphosphate oxidized thioredoxin 2 oxidoreductase | UDP + trdrd → dUDP + H2O + trdox | cytosol_0 | 1.17.4.1 | fig_6666666_901739_peg_3966 or fig_6666666_901739_peg_3967 | -
2 Deoxyuridine 5 triphosphate oxydized thioredoxin 2 oxidoreductase | CTP + trdrd → dCTP + H2O + trdox | cytosol_0 | 1.17.4.2 | fig_6666666_901739_peg_4145 | -
ATP dCDP phosphotransferase | ATP + dCDP ⇌ dCTP + ADP | cytosol_0 | 2.7.4.6 | fig_6666666_901739_peg_2999 | -
2'-Deoxycytidine diphosphate:oxidized-thioredoxin 2'-oxidoreductase | CDP + trdrd → dCDP + H2O + trdox | cytosol_0 | 1.17.4.1 | fig_6666666_901739_peg_3966 or fig_6666666_901739_peg_3967 | -
ATP dCMP phosphotransferase | dCMP + ATP ⇌ dCDP + ADP | cytosol_0 | 2.7.4.14, 2.7.4.25 | fig_6666666_901739_peg_1970 | -
UTP L glutamine amido ligase ADP forming | L-Glutamine + ATP + UTP + H2O → CTP + Phosphate + 2 H+ + L-Glutamate + ADP | cytosol_0 | 6.3.4.2 | fig_6666666_901739_peg_3485 or fig_6666666_901739_peg_3762 | -
UTP:ammonia ligase(ADP-forming) | NH3 + ATP + UTP ⇌ CTP + Phosphate + 2 H+ + ADP | cytosol_0 | 6.3.4.2 | fig_6666666_901739_peg_3485 or fig_6666666_901739_peg_3762 | -
ATP CDP phosphotransferase | ATP + CDP ⇌ CTP + ADP | cytosol_0 | 2.7.4.6 | fig_6666666_901739_peg_2999 | -
(S)-Dihydroorotate amidohydrolase | S-Dihydroorotate + H2O ⇌ N-Carbamoyl-L-aspartate + H+ | cytosol_0 | 3.5.2.3 | fig_6666666_901739_peg_1243 | -
S dihydroorotate NAD plus oxidoreductase | NAD + S-Dihydroorotate → NADH + Orotate + H+ | cytosol_0 | 1.3.1.14, 1.3.3.2 | - | -
Orotidine 5 phosphate diphosphate phospho alpha D ribosyl transferase | PRPP + Orotate → Orotidylic acid + PPi | cytosol_0 | 2.4.2.10 | fig_6666666_901739_peg_1307 or fig_6666666_901739_peg_1247 | -
orotidine 5 phosphate carboxy lyase UMP forming | Orotidylic acid + H+ → UMP + CO2 | cytosol_0 | 4.1.1.23 | fig_6666666_901739_peg_1244 | -
hydrogen carbonate L glutamine amido ligase ADP forming carbamate phosphorylating | H2CO3 + L-Glutamine + 2 ATP + H2O → Phosphate + H+ + Carbamoylphosphate + L-Glutamate + 2 ADP | cytosol_0 | 6.3.5.5 | fig_6666666_901739_peg_4226 and fig_6666666_901739_peg_4225 | -
Carbamoyl-phosphate:L-aspartate carbamoyltransferase | L-Aspartate + Carbamoylphosphate → N-Carbamoyl-L-aspartate + Phosphate + 2 H+ | cytosol_0 | 2.1.3.2 | fig_6666666_901739_peg_1241 or fig_6666666_901739_peg_1242 | -
dCMP aminohydrolase | dCMP + H+ + H2O → NH3 + dUMP | cytosol_0 | 3.5.4.12 | fig_6666666_901739_peg_2561 or fig_6666666_901739_peg_3473 | -
ATP:CMP phosphotransferase | ATP + CMP ⇌ CDP + ADP | cytosol_0 | 2.7.4.14, 2.7.4.25 | fig_6666666_901739_peg_1970 | -
5,6-Dihydrouracil amidohydrolase | Hydrouracil + H2O → 3-Ureidopropanoate + H+ | cytosol_0 | 3.5.2.2 | fig_6666666_901739_peg_3281 | -
5,6-Dihydrothymine amidohydrolase | Dihydrothymine + H2O → H+ + 3-Ureidoisobutyrate | cytosol_0 | 3.5.2.2 | fig_6666666_901739_peg_3281 | -

Subsystem: Pyrimidine metabolism